One subsystem of EMBL GEMs Microtetraspora malaysiensis NBRC 100735, a genome-scale metabolic model of Microtetraspora malaysiensis NBRC 100735: 113 reactions and 75 genes.
The model file names no subsystems; reactions are grouped by the subsystem or pathway that their identifiers have in BiGG, VMH, KEGG or MetaCyc, so a group may be only a fragment of its pathway.

- 2',3'-Cyclic UMP + H2O → 3'-UMP + H+ in the periplasm. 2',3'-cyclic-nucleotide phosphodiesterase (UMP) (periplasm) (EC 3.1.4.16), encoded by WP_067135736.1.
- 3'-UMP + H2O → Phosphate + Uridine in the periplasm. 3'-nucleotidase (UMP) (periplasm) (EC 3.1.3.6), encoded by WP_067135736.1.
- 2',3'-Cyclic CMP + H2O → 3'-cmp + H+ in the periplasm. 2',3'-cyclic-nucleotide phosphodiesterase (CMP) (periplasm) (EC 3.1.4.16), encoded by WP_067135736.1.
- 3'-cmp + H2O → Cytidine + Phosphate in the periplasm. 3'-nucleotidase (CMP) (periplasm) (EC 3.1.3.6), encoded by WP_067135736.1.
- 2',3'-Cyclic AMP + H2O → 3'-AMP + H+ in the periplasm. 2',3'-cyclic-nucleotide phosphodiesterase (AMP) (periplasm) (EC 3.1.4.16), encoded by WP_067135736.1.
- 3'-AMP + H2O → Adenosine + Phosphate in the periplasm. 3'-nucleotidase (AMP) (periplasm) (EC 3.1.3.6), encoded by WP_067135736.1.
- 2',3'-Cyclic GMP + H2O → 3'-GMP + H+ in the periplasm. 2',3'-cyclic-nucleotide phosphodiesterase (GMP) (periplasm) (EC 3.1.4.16), encoded by WP_067135736.1.
- 3'-GMP + H2O → Guanosine + Phosphate in the periplasm. 3'-nucleotidase (GMP) (periplasm) (EC 3.1.3.6), encoded by WP_067135736.1.
- AMP + ATP ⇌ 2 ADP in the cytosol. Adenylate kinase (EC 2.7.4.3), encoded by WP_067130026.1.
- AMP + GTP ⇌ ADP + GDP in the cytosol. Adentylate kinase (GTP) (EC 2.7.4.4), encoded by WP_067130026.1.
- ATP → CAMP + Diphosphate in the cytosol. Adenylate cyclase (EC 4.6.1.1), encoded by WP_067125518.1 or WP_084258715.1.
- CAMP + H2O → AMP + H+ in the cytosol. 3',5'-cyclic-nucleotide phosphodiesterase (EC 3.1.4.53), encoded by WP_067137630.1.
- 2 ATP + H+ → P1,P4-Bis(5'-adenosyl) tetraphosphate + Diphosphate in the cytosol. Ap4A synthetase (EC 2.7.7), encoded by WP_084259396.1.
- P1,P4-Bis(5'-adenosyl) tetraphosphate + H2O → 2 ADP + 2 H+ in the cytosol. Ap4A hydrolase (EC 3.6.1.41), encoded by WP_067131181.1 or WP_067143688.1.
- ATP + H+ + H2O → ITP + Ammonium in the cytosol. ATP amine hydrolysis (spontaneous) (EC 3.5.4.18), spontaneous (no gene).
- AMP + ITP ⇌ ADP + IDP in the cytosol. Adentylate kinase (ITP), encoded by WP_067130026.1.
- H2O + ITP → H+ + IDP + Phosphate in the cytosol. Nucleoside-triphosphatase (ITP) (EC 3.6.1.5), encoded by WP_067125888.1.
- H2O + ITP → H+ + IMP + Diphosphate in the cytosol. Nucleoside triphosphate pyrophosphorylase (itp) (EC 3.6.1.8), encoded by WP_067124886.1 or WP_067135346.1.
- H2O + IMP → Inosine + Phosphate in the cytosol. 5'-nucleotidase (IMP) (EC 3.1.3.5), encoded by WP_084259367.1.
- Inosine + Phosphate ⇌ Hypoxanthine + Alpha-D-Ribose 1-phosphate in the cytosol. Purine-nucleoside phosphorylase (Inosine) (EC 2.4.2.15), encoded by WP_067130408.1.
- H2O + Hypoxanthine + Nicotinamide adenine dinucleotide → H+ + Nicotinamide adenine dinucleotide - reduced + Xanthine in the cytosol. Hypoxanthine dehydrogenase (EC 1.17.1.4), encoded by WP_067128421.1 or WP_067134620.1 or WP_084258611.1.
- Phosphate + Xanthosine ⇌ Alpha-D-Ribose 1-phosphate + Xanthine in the cytosol. Purine-nucleoside phosphorylase (Xanthosine) (EC 2.4.2.1), encoded by WP_067130408.1.
- Adenosine + Phosphate ⇌ Adenine + Alpha-D-Ribose 1-phosphate in the cytosol. Purine-nucleoside phosphorylase (Adenosine) (EC 2.4.2.1), encoded by WP_067130408.1.
- Adenine + H+ + H2O → Hypoxanthine + Ammonium in the cytosol. Adenine deaminase (EC 3.5.4.2), encoded by WP_067130120.1 or WP_067137157.1 or WP_067137359.1 or WP_067139073.1.
- Hypoxanthine + 5-Phospho-alpha-D-ribose 1-diphosphate → IMP + Diphosphate in the cytosol. Hypoxanthine phosphoribosyltransferase (Hypoxanthine) (EC 2.4.2.8), encoded by WP_067138572.1.
- Deoxyinosine + Phosphate ⇌ 2-Deoxy-D-ribose 1-phosphate + Hypoxanthine in the cytosol. Purine-nucleoside phosphorylase (Deoxyinosine) (EC 2.4.2.4), encoded by WP_067130408.1.
- Deoxyuridine + Phosphate ⇌ 2-Deoxy-D-ribose 1-phosphate + Uracil in the cytosol. Deoxyuridine phosphorylase (EC 2.4.2.4), no gene assigned.
- Deoxyadenosine + Phosphate ⇌ 2-Deoxy-D-ribose 1-phosphate + Adenine in the cytosol. Purine-nucleoside phosphorylase (Deoxyadenosine) (EC 2.4.2.1), encoded by WP_067130408.1.
- Deoxyguanosine + Phosphate ⇌ 2-Deoxy-D-ribose 1-phosphate + Guanine in the cytosol. Purine-nucleoside phosphorylase (Deoxyguanosine) (EC 2.4.2.4), encoded by WP_067130408.1.
- Phosphate + Thymidine ⇌ 2-Deoxy-D-ribose 1-phosphate + Thymine in the cytosol. Thymidine phosphorylase (EC 2.4.2.4), encoded by WP_067129725.1.
- Guanine + H+ + H2O → Ammonium + Xanthine in the cytosol. Guanine deaminase (EC 3.5.4.3), encoded by WP_067135007.1.
- H2O + Nicotinamide adenine dinucleotide + Xanthine → H+ + Nicotinamide adenine dinucleotide - reduced + Urate in the cytosol. Xanthine dehydrogenase (EC 1.17.1.4), encoded by WP_067128421.1 or WP_067134620.1 or WP_067135226.1 or WP_084258611.1.
- Guanine + 5-Phospho-alpha-D-ribose 1-diphosphate → GMP + Diphosphate in the cytosol. Guanine phosphoribosyltransferase (EC 2.4.2.8), encoded by WP_067134011.1 or WP_067138572.1.
- ATP + GMP ⇌ ADP + GDP in the cytosol. Guanylate kinase (GMP:ATP) (EC 2.7.4.8), encoded by WP_067128339.1.
- GMP + H2O → Guanosine + Phosphate in the cytosol. 5'-nucleotidase (GMP) (EC 3.1.3.5), encoded by WP_067135736.1 or WP_084259367.1.
- Guanosine + Phosphate ⇌ Guanine + Alpha-D-Ribose 1-phosphate in the cytosol. Purine-nucleoside phosphorylase (Guanosine) (EC 2.4.2.15), encoded by WP_067130408.1.
- Adenine + 5-Phospho-alpha-D-ribose 1-diphosphate → AMP + Diphosphate in the cytosol. Adenine phosphoribosyltransferase (EC 2.4.2.8), encoded by WP_067134011.1.
- H+ + Nicotinamide adenine dinucleotide - reduced + O2 + Uracil → Nicotinamide adenine dinucleotide + Ureidoacrylate peracid in the cytosol. Pyrimidine oxygenase, no gene assigned.
- H2O + Ureidoacrylate peracid → Carbamate + H+ + Peroxyaminoacrylate in the cytosol. Peroxyureidoacrylate hydrolase (EC 3.5.1.110), encoded by WP_067139570.1.
- Carbamate + 2 H+ → CO2 + Ammonium in the cytosol. Carbamate deaminase (EC 4.2.1.104), spontaneous (no gene).
- Nicotinamide adenine dinucleotide - reduced + Peroxyaminoacrylate → 3-Aminoacrylate + H2O + Nicotinamide adenine dinucleotide in the cytosol. Peroxyaminoacrylate reductase, encoded by WP_067139104.1.
- 3-Aminoacrylate + H+ + H2O → Malonate semialdehyde + Ammonium in the cytosol. 3-aminoacrylate hydrolase (EC 3.5.1.-), encoded by WP_067127348.1 or WP_067131083.1.
- 5-Phospho-alpha-D-ribose 1-diphosphate + Uracil → Diphosphate + UMP in the cytosol. Uracil phosphoribosyltransferase (EC 2.4.2.9), encoded by WP_067128319.1 or WP_067137651.1.
- H2O + UMP → Phosphate + Uridine in the cytosol. 5'-nucleotidase (UMP) (EC 3.1.3.5), encoded by WP_067126890.1 or WP_067135736.1 or WP_067137399.1 or WP_084259060.1 or WP_084259367.1.
- ATP + Uridine → ADP + H+ + UMP in the cytosol. Uridine kinase  ATPUridine (EC 2.7.1.48), encoded by WP_067135972.1.
- ATP + UMP ⇌ ADP + UDP in the cytosol. UMP kinase (EC 2.7.4.4), encoded by WP_067129052.1 or WP_084258378.1.
- GTP + Uridine → GDP + H+ + UMP in the cytosol. Uridine kinase (GTP:Uridine) (EC 2.7.1.48), encoded by WP_067135972.1.
- Cytosine + H+ + H2O → Ammonium + Uracil in the cytosol. Cytosine deaminase (EC 3.5.4.1), encoded by WP_066935591.1 or WP_067139679.1.
- ATP + CMP ⇌ ADP + CDP in the cytosol. Cytidylate kinase (CMP) (EC 2.7.4.25), encoded by WP_067129052.1.
- ATP + CDP ⇌ ADP + CTP in the cytosol. Nucleoside-diphosphate kinase (ATP:CDP) (EC 2.7.4.6), encoded by WP_084258756.1.
- CTP + H2O → CDP + H+ + Phosphate in the cytosol. Nucleoside-triphosphatase (CTP) (EC 3.6.1.5), encoded by WP_067125888.1.
- CDP + Reduced thioredoxin → DCDP + H2O + Oxidized thioredoxin in the cytosol. Ribonucleoside-diphosphate reductase (CDP) (EC 1.17.4.1), encoded by WP_067130687.1 or WP_067132231.1 or WP_067138515.1 or (WP_067134430.1 and WP_084258969.1).
- ATP + DCMP ⇌ ADP + DCDP in the cytosol. Cytidylate kinase (dCMP) (EC 2.7.4.25), encoded by WP_067129052.1.
- ATP + DCDP ⇌ ADP + DCTP in the cytosol. Nucleoside-diphosphate kinase (ATP:dCDP) (EC 2.7.4.6), encoded by WP_084258756.1.
- DCTP + H+ + H2O → DUTP + Ammonium in the cytosol. DCTP deaminase (EC 3.5.4.13), encoded by WP_067143016.1.
- DUTP + H2O → DUMP + H+ + Diphosphate in the cytosol. DUTP diphosphatase (EC 3.6.1.23), encoded by WP_067126311.1 or WP_067131589.1 or WP_067135346.1.
- DUMP + H2O → Deoxyuridine + Phosphate in the cytosol. 5'-nucleotidase (dUMP) (EC 3.1.3.89), encoded by WP_067126890.1 or WP_067135736.1 or WP_067137399.1 or WP_084259060.1 or WP_084259367.1.
- ATP + Deoxyuridine → ADP + DUMP + H+ in the cytosol. Deoxyuridine kinase (ATP:Deoxyuridine) (EC 2.7.1.21), encoded by WP_084258797.1.
- DUMP + 5,10-Methylenetetrahydrofolate → 7,8-Dihydrofolate + DTMP in the cytosol. Thymidylate synthase (EC 2.1.1.45), encoded by WP_067133509.1.
- ATP + DTMP ⇌ ADP + DTDP in the cytosol. DTMP kinase (EC 2.7.4.9), encoded by WP_067138628.1.
- ATP + DTDP ⇌ ADP + DTTP in the cytosol. Nucleoside-diphosphate kinase (ATP:dTDP) (EC 2.7.4.6), encoded by WP_084258756.1.
- DTTP + H2O → DTMP + H+ + Diphosphate in the cytosol. Nucleoside triphosphate pyrophosphorylase (dttp) (EC 3.6.1.19), encoded by WP_067126311.1 or WP_067135346.1.
- DTMP + H2O → Phosphate + Thymidine in the cytosol. 5'-nucleotidase (dTMP) (EC 3.1.3.89), encoded by WP_067126890.1 or WP_067135736.1 or WP_067137399.1 or WP_084259060.1 or WP_084259367.1.
- ATP + Thymidine → ADP + DTMP + H+ in the cytosol. Thymidine kinase (ATP:thymidine) (EC 2.7.1.21), encoded by WP_084258797.1.
- ATP + DUDP ⇌ ADP + DUTP in the cytosol. Nucleoside-diphosphate kinase (ATP:dUDP) (EC 2.7.4.6), encoded by WP_084258756.1.
- DCTP + H2O → DCMP + H+ + Diphosphate in the cytosol. Nucleoside triphosphate pyrophosphorylase (dctp) (EC 3.6.1.65), encoded by WP_067126311.1 or WP_067135346.1 or WP_067135506.1 or WP_067144026.1.
- DCMP + H2O → Deoxycytidine + Phosphate in the cytosol. 5'-nucleotidase (dCMP) (EC 3.1.3.89), encoded by WP_067135736.1 or WP_084259367.1.
- CTP + H2O → CMP + H+ + Diphosphate in the cytosol. Nucleoside triphosphate pyrophosphorylase (ctp) (EC 3.6.1.8), encoded by WP_067135346.1 or WP_067135506.1 or WP_067144026.1.
- 2 GTP → 2 Diphosphate + Cyclic diguanosine monophosphate in the cytosol. Diguanylate cyclase, encoded by WP_030509347.1 or WP_067129111.1 or WP_067133328.1 or WP_067135722.1 or WP_067137575.1 or WP_067141121.1 or WP_084258343.1 or WP_084258345.1 or WP_084259184.1.
- GTP + 2 H2O → GMP + 2 H+ + 2 Phosphate in the cytosol. GTP diphosphohydrolase (EC 3.6.1.5), encoded by WP_067134009.1.
- GTP + H+ + H2O → Ammonium + XTP in the cytosol. GTP amine hydrolysis (spontaneous), spontaneous (no gene).
- H2O + XTP → H+ + Diphosphate + Xanthosine 5'-phosphate in the cytosol. Nucleoside triphosphate pyrophosphorylase (xtp) (EC 3.6.1.66), encoded by WP_067124886.1.
- H2O + Xanthosine 5'-phosphate → Phosphate + Xanthosine in the cytosol. 5'-nucleotidase (XMP) (EC 3.1.3.5), encoded by WP_067135736.1 or WP_084259367.1.
- GTP → 3',5'-Cyclic GMP + Diphosphate in the cytosol. Guanylate cyclase (EC 4.6.1.2), encoded by WP_067125518.1.
- 3',5'-Cyclic GMP + H2O → GMP + H+ in the cytosol. 3',5'-cyclic-nucleotide phosphodiesterase (EC 3.1.4.35), encoded by WP_067137630.1.
- H2O + 5-Phosphoguanylyl(3->5)guanosine → 2 GMP + H+ in the cytosol. Linear diguanylate phosphodiesterase, no gene assigned.
- ATP + GDP ⇌ ADP + GTP in the cytosol. Nucleoside-diphosphate kinase (ATP:GDP) (EC 2.7.4.6), encoded by WP_084258756.1.
- ATP + UDP ⇌ ADP + UTP in the cytosol. Nucleoside-diphosphate kinase (ATP:UDP) (EC 2.7.4.6), encoded by WP_084258756.1.
- H2O + UTP → H+ + Diphosphate + UMP in the cytosol. Nucleoside triphosphate pyrophosphorylase (utp) (EC 3.6.1.8), encoded by WP_067135346.1.
- ATP + H+ + Nicotinate D-ribonucleotide ⇌ Deamino-NAD+ + Diphosphate in the cytosol. Nicotinate-nucleotide adenylyltransferase (EC 2.7.7.18), encoded by WP_084258759.1.
- H2O + Xanthosine 5'-phosphate → Phosphate + Xanthosine in the periplasm. 5'-nucleotidase (XMP) (EC 3.1.3.5), encoded by WP_084259022.1 or WP_084259367.1.
- H2O + IMP → Inosine + Phosphate in the periplasm. 5'-nucleotidase (IMP) (EC 3.1.3.5), encoded by WP_084259022.1 or WP_084259367.1.
- H2O + UMP → Phosphate + Uridine in the periplasm. 5'-nucleotidase (UMP) (EC 3.1.3.5), encoded by WP_084259022.1 or WP_084259367.1.
- DCMP + H2O → Deoxycytidine + Phosphate in the periplasm. 5'-nucleotidase (dCMP) (EC 3.1.3.89), encoded by WP_084259022.1 or WP_084259367.1.
- CMP + H2O → Cytidine + Phosphate in the cytosol. 5'-nucleotidase (CMP) (EC 3.1.3.91), encoded by WP_067135736.1 or WP_084259367.1.
- Cytidine + H+ + H2O → Ammonium + Uridine in the cytosol. Cytidine deaminase (EC 3.5.4.5), encoded by WP_067129727.1.
- ATP + Cytidine → ADP + CMP + H+ in the cytosol. ATP:cytidine 5'-phosphotransferase (EC 2.7.1.48), encoded by WP_067135972.1.
- Cytidine + GTP → CMP + GDP + H+ in the cytosol. Cytidine kinase (GTP) (EC 2.7.1.48), encoded by WP_067135972.1.
- CMP + H2O → Cytidine + Phosphate in the periplasm. 5'-nucleotidase (CMP) (EC 3.1.3.91), encoded by WP_084259022.1 or WP_084259367.1.
- DAMP + H2O → Deoxyadenosine + Phosphate in the periplasm. 5'-nucleotidase (dAMP) (EC 3.1.3.89), encoded by WP_084259022.1 or WP_084259367.1.
- AMP + H2O → Adenosine + Phosphate in the cytosol. 5'-nucleotidase (AMP) (EC 3.1.3.5), encoded by WP_067135736.1 or WP_084259367.1.
- Adenosine + H+ + H2O → Inosine + Ammonium in the cytosol. Adenosine deaminase (EC 3.5.4.4), encoded by WP_067130120.1 or WP_067130318.1 or WP_067134252.1 or WP_067139395.1 or WP_084258719.1.
- Adenosine + ATP → ADP + AMP + H+ in the cytosol. Adenosine kinase (EC 2.7.1.74), encoded by WP_067128136.1 or WP_067130026.1.
- AMP + H2O → Adenosine + Phosphate in the periplasm. 5'-nucleotidase (AMP) (EC 3.1.3.5), encoded by WP_084259022.1 or WP_084259367.1.
- DGMP + H2O → Deoxyguanosine + Phosphate in the periplasm. 5'-nucleotidase (dGMP) (EC 3.1.3.89), encoded by WP_084259022.1 or WP_084259367.1.
- GMP + H2O → Guanosine + Phosphate in the periplasm. 5'-nucleotidase (GMP) (EC 3.1.3.5), encoded by WP_084259022.1 or WP_084259367.1.
- GTP + H2O → GDP + H+ + Phosphate in the cytosol. Nucleoside-triphosphatase (GTP) (EC 3.6.5.6), encoded by WP_067125888.1.
- GTP + H2O → GMP + H+ + Diphosphate in the cytosol. Nucleoside triphosphate pyrophosphorylase (gtp) (EC 3.6.1.8), encoded by WP_067135346.1 or WP_067141625.1 or WP_067144026.1.
- ATP + H2O → AMP + H+ + Diphosphate in the cytosol. Nucleoside triphosphate pyrophosphorylase (atp) (EC 3.6.1.8), encoded by WP_067135346.1.
- GTP + H2O → Guanosine + Inorganic triphosphate in the cytosol. Nucleoside triphosphate tripolyhydrolase, encoded by WP_067132473.1.
- ADP + Reduced thioredoxin → DADP + H2O + Oxidized thioredoxin in the cytosol. Ribonucleoside-diphosphate reductase (ADP) (EC 1.17.4.1), encoded by WP_067130687.1 or WP_067132231.1 or WP_067138515.1 or (WP_067134430.1 and WP_084258969.1).
- ATP + DAMP ⇌ ADP + DADP in the cytosol. Deoxyadenylate kinase (EC 2.7.4.3), encoded by WP_067130026.1 or WP_067137594.1.
- ATP + DADP ⇌ ADP + DATP in the cytosol. Nucleoside-diphosphate kinase (ATP:dADP) (EC 2.7.4.6), encoded by WP_084258756.1.
- DATP + H2O → DAMP + H+ + Diphosphate in the cytosol. Nucleoside triphosphate pyrophosphorylase (datp) (EC 3.6.1.19), encoded by WP_067135346.1.
- DAMP + H2O → Deoxyadenosine + Phosphate in the cytosol. 5'-nucleotidase (dAMP) (EC 3.1.3.89), encoded by WP_067135736.1 or WP_084259367.1.
- Deoxyadenosine + H+ + H2O → Deoxyinosine + Ammonium in the cytosol. Deoxyadenosine deaminase (EC 3.5.4.4), encoded by WP_067130120.1 or WP_067130318.1 or WP_067134252.1 or WP_067139395.1.
- GDP + Reduced thioredoxin → DGDP + H2O + Oxidized thioredoxin in the cytosol. Ribonucleoside-diphosphate reductase (GDP) (EC 1.17.4.1), encoded by WP_067130687.1 or WP_067132231.1 or WP_067138515.1 or (WP_067134430.1 and WP_084258969.1).
- ATP + DGMP ⇌ ADP + DGDP in the cytosol. Deoxyguanylate kinase (dGMP:ATP) (EC 2.7.4.8), encoded by WP_067128339.1.
- ATP + DGDP ⇌ ADP + DGTP in the cytosol. Nucleoside-diphosphate kinase (ATP:dGDP) (EC 2.7.4.6), encoded by WP_084258756.1.
- DGTP + H2O → DGMP + H+ + Diphosphate in the cytosol. Nucleoside triphosphate pyrophosphorylase (dgtp) (EC 3.6.1.19), encoded by WP_067135346.1 or WP_067141625.1 or WP_067144026.1.
- DGMP + H2O → Deoxyguanosine + Phosphate in the cytosol. 5'-nucleotidase (dGMP) (EC 3.1.3.89), encoded by WP_067135736.1 or WP_084259367.1.
- DGTP + H2O → Deoxyguanosine + Inorganic triphosphate in the cytosol. Nucleoside triphosphate tripolyhydrolase (EC 3.1.5.1), encoded by WP_067132473.1.
- Reduced thioredoxin + UDP → DUDP + H2O + Oxidized thioredoxin in the cytosol. Ribonucleoside-diphosphate reductase (UDP) (EC 1.17.4.1), encoded by WP_067130687.1 or WP_067132231.1 or WP_067138515.1 or (WP_067134430.1 and WP_084258969.1).

Genes: WP_067135736.1, WP_067127348.1, WP_067131083.1, WP_067130120.1, WP_067130318.1, WP_067134252.1, WP_067139395.1, WP_084258719.1, WP_067137157.1, WP_067137359.1, WP_067139073.1, WP_067130026.1, WP_067125518.1, WP_084258715.1, WP_067128136.1, WP_067134011.1, WP_067131181.1, WP_067143688.1, WP_084259396.1, WP_066935591.1, WP_067139679.1, WP_067129727.1, WP_067135972.1, WP_067129052.1, WP_067137594.1, WP_067143016.1, WP_067128339.1, WP_030509347.1, WP_067129111.1, WP_067133328.1, WP_067135722.1, WP_067137575.1, WP_067141121.1, WP_084258343.1, WP_084258345.1, WP_084259184.1, WP_067138628.1, WP_084258797.1, WP_067126311.1, WP_067131589.1, WP_067135346.1, WP_067134009.1, WP_067135007.1, WP_067138572.1, WP_067128421.1, WP_067134620.1, WP_084258611.1, WP_084258756.1, WP_084258759.1, WP_067126890.1, WP_067137399.1, WP_084259060.1, WP_084259367.1, WP_084259022.1, WP_067125888.1, WP_067141625.1, WP_067144026.1, WP_067124886.1, WP_067135506.1, WP_067132473.1, WP_067137630.1, WP_067139104.1, WP_067130408.1, WP_067130687.1, WP_067132231.1, WP_067138515.1, WP_067134430.1, WP_084258969.1, WP_067129725.1, WP_067133509.1, WP_084258378.1, WP_067128319.1, WP_067137651.1, WP_067139570.1, WP_067135226.1

Subsystem: Nucleotide Salvage Pathway